A KEGG organism pathway
Organism: Halohasta litchfieldiae (Prokaryotes > Archaea > Methanobacteriota > Halohasta)
The steps and any description are KEGG's general ones. This genome's genes are matched to them by orthology.
Only part of this genome's gene assignments is listed here.

Reactions:
  D-Mannose 6-phosphate <=> D-Mannose 1-phosphate (R01818, EC 5.4.2.8). Catalysed by phosphomannomutase / phosphoglucomutase: halTADL_2142.
  D-Fructose => D-Fructose 6-phosphate. ATP + D-Fructose <=> ADP + D-Fructose 6-phosphate (R00760, EC 2.7.1.4). Catalysed by fructokinase: halTADL_1913.
  D-Fructose 1,6-bisphosphate => D-Fructose 6-phosphate. D-Fructose 1,6-bisphosphate + H2O <=> D-Fructose 6-phosphate + Orthophosphate (R00762, EC 3.1.3.11). Catalysed by fructose-1,6-bisphosphatase I: halTADL_1004, halTADL_3233, halTADL_3284.
  D-Fructose 1,6-bisphosphate <=> D-Glyceraldehyde 3-phosphate. D-Fructose 1,6-bisphosphate <=> Glycerone phosphate + D-Glyceraldehyde 3-phosphate (R01068, EC 4.1.2.13). Catalysed by fructose-bisphosphate aldolase, class II: halTADL_3223; fructose-bisphosphate aldolase, class I: halTADL_3234, halTADL_3293; fructose-bisphosphate aldolase / 2-amino-3,7-dideoxy-D-threo-hept-6-ulosonate synthase: halTADL_0575.
  D-Glyceraldehyde 3-phosphate <=> Glycerone phosphate (R01015, EC 5.3.1.1). Catalysed by triosephosphate isomerase (TIM): halTADL_2532.
  D-Fructose 1-phosphate <=> Glycerone phosphate + D-Glyceraldehyde (R02568, EC 4.1.2.13). Catalysed by fructose-bisphosphate aldolase, class II: halTADL_3223; fructose-bisphosphate aldolase, class I: halTADL_3234, halTADL_3293; fructose-bisphosphate aldolase / 2-amino-3,7-dideoxy-D-threo-hept-6-ulosonate synthase: halTADL_0575.
  D-Fructose 1-phosphate => D-Fructose 1,6-bisphosphate. ATP + D-Fructose 1-phosphate <=> ADP + D-Fructose 1,6-bisphosphate (R13203, EC 2.7.1.56). Catalysed by 1-phosphofructokinase: halTADL_1005, halTADL_3285.
  D-Fructose => D-Fructose 1-phosphate. Protein N(pi)-phospho-L-histidine + D-Fructose <=> Protein histidine + D-Fructose 1-phosphate (R03232, EC 2.7.1.202). Catalysed by fructose PTS system EIIA component: halTADL_1007, halTADL_3289; fructose PTS system EIIB component: halTADL_1010, halTADL_3292; fructose PTS system EIIBC or EIIC component: halTADL_1006, halTADL_3288.
  D-Sorbitol <=> D-Fructose. D-Sorbitol + NAD+ <=> D-Fructose + NADH + H+ (R00875, EC 1.1.1.14). Catalysed by L-iditol 2-dehydrogenase: halTADL_0692.
  L-Fuculose 1-phosphate => (S)-Lactaldehyde + Glycerone phosphate. L-Fuculose 1-phosphate <=> Glycerone phosphate + (S)-Lactaldehyde (R02262, EC 4.1.2.17). Catalysed by L-fuculose-phosphate aldolase: halTADL_2669.

Name of this pathway: Fructose and mannose metabolism - Halohasta litchfieldiae
KEGG pathway hae00051
Class: Metabolism > Carbohydrate metabolism
